Organism: Leekyejoonella antrihumi. Proteins placed by automatic annotation (unreviewed entries).

Member: beta-ketoacyl-[acyl-carrier-protein] synthase III (EC 2.3.1.180). Genes: fabH (FGL98_10270, A0A563E2B3)
  malonyl-[ACP] + acetyl-CoA + H(+) = 3-oxobutanoyl-[ACP] + CO2 + CoA [RHEA:12080]
Member: beta-ketoacyl-[acyl-carrier-protein] synthase I (EC 2.3.1.41); beta-ketoacyl-[acyl-carrier-protein] synthase II (EC 2.3.1.179). Genes: fabF (FGL98_10280, A0A563E279)
  a fatty acyl-[ACP] + malonyl-[ACP] + H(+) = a 3-oxoacyl-[ACP] + holo-[ACP] + CO2 [RHEA:22836]
  (9Z)-hexadecenoyl-[ACP] + malonyl-[ACP] + H(+) = 3-oxo-(11Z)-octadecenoyl-[ACP] + holo-[ACP] + CO2 [RHEA:55040]
Other members. Genes: acpP (FGL98_10275, A0A563E2C6)

Pathway: fatty acid biosynthesis (lipid metabolism) in Leekyejoonella antrihumi.
